Folate biosynthesis in Tissierella creatinophila DSM 6911
Subsystem of EMBL GEMs Tissierella creatinophila DSM 6911, a genome-scale metabolic model of Tissierella creatinophila DSM 6911. It holds 3 reactions and 3 genes.
The model file names no subsystems; reactions are grouped by the subsystem or pathway that their identifiers have in BiGG, VMH, KEGG or MetaCyc, so a group may be only a fragment of its pathway.

1. Dihydroneopterin aldolase (DHNPA_1)
   Dihydroneopterin -> Glycolaldehyde + 2 Amino 4 hydroxy 6 hydroxymethyl 7 8 dihydropteridine  (cytosol)
   Genes: WP_075727713.1 or WP_075727715.1

2. Dihydropteroate synthase (DHPS)
   4-Aminobenzoate + 2 Amino 4 hydroxy 6 hydroxymethyl 7 8 dihydropteridine -> Dihydropteroate + H2O  (cytosol)
   Genes: WP_075727717.1

3. PABB, EC 2.6.1.85
   Chorismate + Ammonium -> 4-amino-4-deoxychorismate + H2O  (cytosol)

Genes: WP_075727713.1, WP_075727715.1, WP_075727717.1